Fatty acid elongation in Bacillus massilinigeriensis
Subsystem of 1805475.3 (emmamglass/ProbioticsAndWomensHealth), a genome-scale metabolic model of Bacillus massilinigeriensis. It holds 21 reactions and 15 genes.
The model file names no subsystems; reactions are grouped by the subsystem or pathway that their identifiers have in BiGG, VMH, KEGG or MetaCyc, so a group may be only a fragment of its pathway.
The model names genes by KEGG entries, such as bacq:DOE78_21205. These are probably homologs, not this organism's own genes.

1. 3-ketoacyl-CoA thiolase (rxn19982_c), EC 2.3.1.16
   3-Oxododecanoyl-CoA + CoA ⇌ Decanoyl-CoA + Acetyl-CoA  (cytosol)
   Genes: bacq:DOE78_21205 or prd:F7984_10205

2. Acetyl-Coa C-Acyltransferase, Putative / 3-Ketoacyl-Coa Thiolase, Putative (rxn19980_c), EC 2.3.1.16, 2.3.1.9
   Butyryl-CoA + Acetyl-CoA ⇌ 3-Oxohexanoyl-CoA + CoA  (cytosol)
   Genes: bacq:DOE78_21205 or pasa:BAOM_1351 or bon:A361_19915 or ggh:GHH_c16740 or prd:F7984_10205 or bmet:BMMGA3_16180

3. 3-Hydroxyacyl-Coa Dehydrogenase (C6:0) (rxn34734_c), EC 1.1.1.211, 1.1.1.35
   NADH + H+ + 3-Oxohexanoyl-CoA ⇌ NAD + (S)-Hydroxyhexanoyl-CoA  (cytosol)
   Genes: bon:A361_23965 or cbw:RR42_s3042 or bif:N288_05050

4. Enoyl-Coa Hydratase (C6:0) (rxn34728_c), EC 4.2.1.-, 4.2.1.17, 4.2.1.74
   (S)-Hydroxyhexanoyl-CoA ⇌ H2O + (2E)-Hexenoyl-CoA  (cytosol)
   Genes: dex:HWD60_13890 or dor:Desor_2958 or kyr:CVV65_07790 or aul:DCC27_009780

5. 3-ketoacyl-CoA thiolase (rxn19979_c), EC 2.3.1.155, 2.3.1.16
   3-Oxopalmitoyl-CoA + CoA ⇌ Myristoyl-CoA + Acetyl-CoA  (cytosol)
   Genes: bacq:DOE78_21205 or prd:F7984_10205

6. Acetyl-Coa C-Acyltransferase, Putative / 3-Ketoacyl-Coa Thiolase, Putative (rxn19989_c), EC 2.3.1.16
   Hexanoyl-CoA + Acetyl-CoA ⇌ 3-Oxooctanoyl-CoA + CoA  (cytosol)
   Genes: bacq:DOE78_21205 or prd:F7984_10205

7. 3-Hydroxyacyl-Coa Dehydrogenase (C8:0) (rxn34735_c), EC 1.1.1.211, 1.1.1.35
   NADH + H+ + 3-Oxooctanoyl-CoA ⇌ NAD + (S)-Hydroxyoctanoyl-CoA  (cytosol)
   Genes: bon:A361_23965 or cbw:RR42_s3042 or bif:N288_05050

8. Enoyl-Coa Hydratase (C8:0) (rxn34729_c), EC 4.2.1.17, 4.2.1.74
   (S)-Hydroxyoctanoyl-CoA ⇌ (2E)-Octenoyl-CoA + H2O  (cytosol)
   Genes: bon:A361_21980 or dex:HWD60_13890 or dor:Desor_2958 or kyr:CVV65_07790 or aul:DCC27_009780

9. 3-ketoacyl-CoA thiolase (rxn19986_c), EC 2.3.1.16
   3-Oxotetradecanoyl-CoA + CoA ⇌ Lauroyl-CoA + Acetyl-CoA  (cytosol)
   Genes: bacq:DOE78_21205 or prd:F7984_10205

10. 3-ketoacyl-CoA thiolase (rxn19988_c), EC 2.3.1.16
   3-Oxodecanoyl-CoA + CoA ⇌ Octanoyl-CoA + Acetyl-CoA  (cytosol)
   Genes: bacq:DOE78_21205 or prd:F7984_10205

11. (3S)-3-Hydroxyacyl-CoA hydro-lyase (rxn06216_c), EC 4.2.1.-, 4.2.1.134, 4.2.1.17
   (S)-3-Hydroxyacyl-CoA ⇌ H2O + trans-2-Enoyl-CoA  (cytosol)
   Genes: dex:HWD60_13890

12. 3-Hydroxyacyl-Coa Dehydrogenase (C16:0) (rxn34739_c), EC 1.1.1.211, 1.1.1.35
   NADH + H+ + 3-Oxopalmitoyl-CoA ⇌ NAD + (S)-3-Hydroxyhexadecanoyl-CoA  (cytosol)
   Genes: bon:A361_23965 or cbw:RR42_s3042 or bif:N288_05050

13. Enoyl-Coa Hydratase (C16:0) (rxn34733_c), EC 4.2.1.17, 4.2.1.74
   (S)-3-Hydroxyhexadecanoyl-CoA ⇌ (2E)-Hexadecenoyl-CoA + H2O  (cytosol)
   Genes: bon:A361_21980 or dex:HWD60_13890 or dor:Desor_2958 or kyr:CVV65_07790 or aul:DCC27_009780

14. 3-Hydroxyacyl-Coa Dehydrogenase (C10:0) (rxn34736_c), EC 1.1.1.211, 1.1.1.35
   NADH + H+ + 3-Oxodecanoyl-CoA ⇌ NAD + (S)-Hydroxydecanoyl-CoA  (cytosol)
   Genes: bon:A361_23965 or cbw:RR42_s3042 or bif:N288_05050

15. Enoyl-Coa Hydratase (C10:0) (rxn34730_c), EC 4.2.1.17, 4.2.1.74
   (S)-Hydroxydecanoyl-CoA ⇌ (2E)-Decenoyl-CoA + H2O  (cytosol)
   Genes: bon:A361_21980 or dex:HWD60_13890 or dor:Desor_2958 or kyr:CVV65_07790 or aul:DCC27_009780

16. 3-Hydroxyacyl-Coa Dehydrogenase (C12:0) (rxn34737_c), EC 1.1.1.211, 1.1.1.35
   NADH + H+ + 3-Oxododecanoyl-CoA ⇌ NAD + (S)-3-Hydroxydodecanoyl-CoA  (cytosol)
   Genes: bon:A361_23965 or cbw:RR42_s3042 or bif:N288_05050

17. Enoyl-Coa Hydratase (C12:0) (rxn34731_c), EC 4.2.1.17, 4.2.1.74
   (S)-3-Hydroxydodecanoyl-CoA ⇌ (2E)-Dodecenoyl-CoA + H2O  (cytosol)
   Genes: bon:A361_21980 or dex:HWD60_13890 or dor:Desor_2958 or kyr:CVV65_07790 or aul:DCC27_009780

18. 3-Hydroxyacyl-Coa Dehydrogenase (C14:0) (rxn34738_c), EC 1.1.1.211, 1.1.1.35
   NADH + H+ + 3-Oxotetradecanoyl-CoA ⇌ NAD + (S)-3-Hydroxytetradecanoyl-CoA  (cytosol)
   Genes: bon:A361_23965 or cbw:RR42_s3042 or bif:N288_05050

19. Enoyl-Coa Hydratase (C14:0) (rxn34732_c), EC 4.2.1.17, 4.2.1.74
   (S)-3-Hydroxytetradecanoyl-CoA ⇌ (2E)-Tetradecenoyl-CoA + H2O  (cytosol)
   Genes: bon:A361_21980 or dex:HWD60_13890 or dor:Desor_2958 or kyr:CVV65_07790 or aul:DCC27_009780

20. (3S)-3-Hydroxyacyl-CoA:NAD+ oxidoreductase (rxn06037_c), EC 1.1.1.-, 1.1.1.211, 1.1.1.35
   (S)-3-Hydroxyacyl-CoA + NAD ⇌ 3-Oxoacyl-CoA + NADH + H+  (cytosol)
   Genes: bif:N288_05050

21. Palmitoyl-Coa Deacylase (rxn20503_c), EC 3.1.2.2, 3.1.2.22
   H2O + Palmitoyl-CoA → CoA + H+ + Palmitate  (cytosol)
   Genes: hhg:XM38_001320